superoxide radicals degradation

Organism: Zea mays B97
Source: MaizeGDB_E2P2_B97 E2P2 pathway table (computationally predicted pathway/genome database)

Reaction steps:
1. 2 superoxide + 2 H+ => hydrogen peroxide + dioxygen (EC 1.15.1.1; SUPEROX-DISMUT-RXN; location: periplasm (sensu Gram-negative Bacteria), cytosol)
   enzyme: superoxide dismutase, encoded by Zm00018ab009210, Zm00018ab017750, Zm00018ab040880, Zm00018ab155570, Zm00018ab233680, Zm00018ab249090, Zm00018ab283510, Zm00018ab298770, Zm00018ab345950, Zm00018ab364330, Zm00018ab395190, Zm00018ab396930, Zm00018ab412980, Zm00018ab431860
2. 2 hydrogen peroxide => 2 H2O + dioxygen (EC 1.11.1.6, 1.11.1.21; CATAL-RXN; location: periplasm (sensu Gram-negative Bacteria), cytosol)
   no enzyme is linked to this step in the database

Genes (14): Zm00018ab009210, Zm00018ab017750, Zm00018ab040880, Zm00018ab155570, Zm00018ab233680, Zm00018ab249090, Zm00018ab283510, Zm00018ab298770, Zm00018ab345950, Zm00018ab364330, Zm00018ab395190, Zm00018ab396930, Zm00018ab412980, Zm00018ab431860

Identifier: DETOX1-PWY
Synonyms: removal of superoxide radicals
Pathway class: Reactive Oxygen Species Degradation
Part of: reactive oxygen species degradation
Evidence in the reference record: experimental

Summary (from the reference record of this pathway):
General background: All organisms living in an aerobic environment are exposed to reactive oxygen species (ROS) that are formed through metabolic processes and various environmental stresses such as drought, air pollutants, UV light and high light intensities, chilling temperatures and external chemicals [PMID 11997379]. ROS such as superoxide- and hydroxyl radicals as well as hydrogen peroxide can cause significant damage to cell organelles accommodating vital metabolic processes such as photosynthesis and respiration. Plants have developed a defense system to face oxidative stress and scavenge oxidative radicals in form of enzymes that can detoxify ROS, such as superoxide dismutase (SOD) and catalase (CAT) (this pathway). Active oxygen species are produced during the beta-oxidation of fatty acids or as a result of photorespiration [PMID 8819328]. Arabidopsis thaliana, a member of the mustard family (oilseed plants) stores energy reserves preliminary as lipids that undergo β-oxidation during germination. As a result of that metabolic process H2O2 is produced which is detoxified by catalase. Superoxide radicals are by-products of any electron chain operating in plant cells which are disposed by superoxide dismutase. As a result ROS can be found in any compartment of the cell and plants have developed small gene families encoding for SOD and CAT that are operating in the various cell compartments [PMID 9765550] [PMID 9214587]. About the pathway: SOD's represent the first line of defense against ROS converting superoxide radicals to hydrogen peroxide and water. SOD's are differentiated with regard to their metal cofactor. There are iron-dependent, manganese-dependent and copper/zinc-dependent SOD's found in plants which differ not only by their metal cofactor but also by their subcellular location. FeSOD's are located in chloroplasts and are regarded as the most ancient SOD group. MnSOD's are found in the mitochondrion and the peroxisome and are structurally very similar to FeSOD's. The last group, the Cu-ZnSOD's operates in chloroplasts, the cytosol and even extracellular space. They are structurally very different from the other two SOD groups because of the different electrical properties of copper in comparison to iron or manganese that caused a major structural change of the protein [PMID 11997379]. To date seven SOD's have been identified Arabidopsis, three of them iron-dependent, three having copper as metal cofactor and one manganese-dependent SOD [PMID 1731963] [PMID 2263641] [PMID 9765550]. It has been demonstrated that a copper-chaperone (AtCCS, At1g12520) is crucial for the activation of all three Cu/Zn-dependent SOD's in Arabdiopsis. The SOD holoenzyme usually constitutes either a homodimer or a homotetramer. However, the exact composition of the SOD's in Arabidopsis is currently not known and remains to be verified (here displayed as polypeptides). Catalase is second in the defense line against active oxygen converting hydrogen peroxide into water and oxygen. Three genes encoding subunits of catalase and at least 6 catalase isoenzymes have been identified in Arabidopsis so far [PMID 12232134] [PMID 9214587] [PMID 8819328] [PMID 8668130]. Besides their implication in detoxifying ROS, catalase is thought to play a role in the signal transduction pathway in plants leading to the development of SAR (systemic aquired resistance) [PMID 7953568]. The functional protein of catalase is a tetramer but the question whether it exists as homo- or heterotetramer of the corresponding subunits remains to be investigated.
